Pathway: Cysteine and methionine metabolism - Cucumis melo (muskmelon)
KEGG pathway cmo00270
Organism: Cucumis melo (muskmelon) (Eukaryotes > Plants > Eudicots > Cucumber family)
Genes are placed on KEGG's reference pathway by orthology. The organism may not use every step.
Class: Metabolism > Amino acid metabolism

Methionine salvage pathway (module M00034, complete in this genome)
(1) L-Methionine => S-Adenosyl-L-methionine. Orthophosphate + Diphosphate + S-Adenosyl-L-methionine <=> ATP + L-Methionine + H2O (R00177, EC 2.5.1.6). Catalysed by S-adenosylmethionine synthetase: 103499979, 103500826, 103489895.
(2) S-Adenosyl-L-methionine => S-Adenosylmethioninamine. S-Adenosyl-L-methionine + H+ <=> S-Adenosylmethioninamine + CO2 (R00178, EC 4.1.1.50). Catalysed by S-adenosylmethionine decarboxylase: 103500152, 103493485, 103483764, 103497908.
(3) S-Adenosylmethioninamine => 5'-Methylthioadenosine. S-Adenosylmethioninamine + Putrescine <=> 5'-Methylthioadenosine + Spermidine (R01920, EC 2.5.1.16). Catalysed by spermidine synthase: 103488909, 103482957, 103485695, 103493919, 103489019.
(4) 5'-Methylthioadenosine => 5-Methylthio-D-ribose. 5'-Methylthioadenosine + H2O <=> Adenine + 5-Methylthio-D-ribose (R01401, EC 3.2.2.16). Catalysed by 5'-methylthioadenosine nucleosidase: 103490311.
(5) 5-Methylthio-D-ribose => S-Methyl-5-thio-D-ribose 1-phosphate. ATP + 5-Methylthio-D-ribose <=> ADP + S-Methyl-5-thio-D-ribose 1-phosphate (R04143, EC 2.7.1.100). Catalysed by 5-methylthioribose kinase: 103496190.
(6) S-Methyl-5-thio-D-ribose 1-phosphate <=> S-Methyl-5-thio-D-ribulose 1-phosphate (R04420, EC 5.3.1.23). Catalysed by methylthioribose-1-phosphate isomerase: 103492378.
(7) S-Methyl-5-thio-D-ribulose 1-phosphate => 2,3-Diketo-5-methylthiopentyl-1-phosphate. S-Methyl-5-thio-D-ribulose 1-phosphate <=> 2,3-Diketo-5-methylthiopentyl-1-phosphate + H2O (R07392, EC 4.2.1.109). Catalysed by methylthioribulose 1-phosphate dehydratase / enolase-phosphatase E1: 103496078, 103493479.
(8) 2,3-Diketo-5-methylthiopentyl-1-phosphate => 2-Hydroxy-3-keto-5-methylthiopentenyl-1-phosphate. Reaction R07393. No gene is listed for this step.
(9) 2-Hydroxy-3-keto-5-methylthiopentenyl-1-phosphate => 1,2-Dihydroxy-5-(methylthio)pent-1-en-3-one. Reaction R07394. No gene is listed for this step.
- Alternative to steps 8-9: 2,3-Diketo-5-methylthiopentyl-1-phosphate => 1,2-Dihydroxy-5-(methylthio)pent-1-en-3-one. 2,3-Diketo-5-methylthiopentyl-1-phosphate + H2O <=> 1,2-Dihydroxy-5-(methylthio)pent-1-en-3-one + Orthophosphate (R07395, EC 3.1.3.77). Catalysed by methylthioribulose 1-phosphate dehydratase / enolase-phosphatase E1: 103496078, 103493479.
(10) 1,2-Dihydroxy-5-(methylthio)pent-1-en-3-one => 4-Methylthio-2-oxobutanoic acid. 1,2-Dihydroxy-5-(methylthio)pent-1-en-3-one + Oxygen <=> 4-Methylthio-2-oxobutanoic acid + Formate (R07364, EC 1.13.11.54). Catalysed by 1,2-dihydroxy-3-keto-5-methylthiopentene dioxygenase: 103483677, 103491227.
(11) 4-Methylthio-2-oxobutanoic acid => L-Methionine. 4-Methylthio-2-oxobutanoic acid + L-Glutamate <=> L-Methionine + 2-Oxoglutarate (R07396, EC 2.6.1.5). Catalysed by tyrosine aminotransferase: 103501785, 103490501. Alternatively: L-Glutamine + 4-Methylthio-2-oxobutanoic acid <=> 2-Oxoglutaramate + L-Methionine (R12507, EC 2.6.1.117). Catalysed by L-glutamine---4-(methylsulfanyl)-2-oxobutanoate aminotransferase: 103487571.

Methionine biosynthesis, aspartate => homoserine => methionine (module M00017, complete in this genome)
(1) L-Aspartate => 4-Phospho-L-aspartate. ATP + L-Aspartate <=> ADP + 4-Phospho-L-aspartate (R00480, EC 2.7.2.4). Catalysed by aspartate kinase: 103503163; bifunctional aspartokinase / homoserine dehydrogenase 1: 103498669.
(2) 4-Phospho-L-aspartate => L-Aspartate 4-semialdehyde. L-Aspartate 4-semialdehyde + Orthophosphate + NADP+ <=> 4-Phospho-L-aspartate + NADPH + H+ (R02291, EC 1.2.1.11). Catalysed by aspartate-semialdehyde dehydrogenase: 103487549.
(3) L-Aspartate 4-semialdehyde <=> L-Homoserine. L-Homoserine + NAD+ <=> L-Aspartate 4-semialdehyde + NADH + H+ (R01773, EC 1.1.1.3). Catalysed by bifunctional aspartokinase / homoserine dehydrogenase 1: 103498669. Alternatively: L-Homoserine + NADP+ <=> L-Aspartate 4-semialdehyde + NADPH + H+ (R01775, EC 1.1.1.3). Catalysed by bifunctional aspartokinase / homoserine dehydrogenase 1: 103498669.
(4) L-Homoserine <=> O-Succinyl-L-homoserine. Reaction R01777. No gene is listed for this step.
(5) O-Succinyl-L-homoserine => L-Cystathionine. O-Succinyl-L-homoserine + L-Cysteine <=> L-Cystathionine + Succinate (R03260, EC 2.5.1.48). Catalysed by cystathionine gamma-synthase: 103486979.
(6) From the product of step 3: L-Homoserine => O-Phospho-L-homoserine. ATP + L-Homoserine <=> ADP + O-Phospho-L-homoserine (R01771, EC 2.7.1.39). Catalysed by homoserine kinase: 103492575.
(7) O-Phospho-L-homoserine => L-Cystathionine. O-Phospho-L-homoserine + L-Cysteine <=> L-Cystathionine + Orthophosphate (R13363, EC 2.5.1.160). Catalysed by plant cystathionine gamma-synthase: 103486979.
(8) L-Cystathionine => L-Homocysteine. L-Cystathionine + H2O <=> L-Homocysteine + Ammonia + Pyruvate (R01286, EC 4.4.1.13). Catalysed by cysteine-S-conjugate beta-lyase: 103502621.
(9) L-Homocysteine => L-Methionine. 5-Methyltetrahydropteroyltri-L-glutamate + L-Homocysteine <=> Tetrahydropteroyltri-L-glutamate + L-Methionine (R04405, EC 2.1.1.14). Catalysed by 5-methyltetrahydropteroyltriglutamate--homocysteine methyltransferase: 103502698, 103486914, 103492431.

Ethylene biosynthesis, methionine => ethylene (module M00368, complete in this genome)
(1) L-Methionine => S-Adenosyl-L-methionine. Reaction R00177 (103499979, 103500826, 103489895), as in step 1 of module M00034.
(2) S-Adenosyl-L-methionine => 1-Aminocyclopropane-1-carboxylate. S-Adenosyl-L-methionine <=> 1-Aminocyclopropane-1-carboxylate + 5'-Methylthioadenosine (R00179, EC 4.4.1.14). Catalysed by 1-aminocyclopropane-1-carboxylate synthase: 103488536, 103492295, 103484881; 1-aminocyclopropane-1-carboxylate synthase 1/2/6: 103493143, 103497687.
(3) 1-Aminocyclopropane-1-carboxylate => Ethylene. 1-Aminocyclopropane-1-carboxylate + Ascorbate + Oxygen <=> Ethylene + Cyanide ion + Dehydroascorbate + CO2 + 2 H2O (R07214, EC 1.14.17.4). Catalysed by aminocyclopropanecarboxylate oxidase: 103491357, 103498449, 103487610, 103496355, 103484645.

Cysteine biosynthesis, serine => cysteine (module M00021, complete in this genome)
(1) L-Serine <=> O-Acetyl-L-serine. L-Serine + Acetyl-CoA <=> O-Acetyl-L-serine + CoA (R00586, EC 2.3.1.30). Catalysed by serine O-acetyltransferase: 103501225, 103503685, 103485187.
(2) O-Acetyl-L-serine + Hydrogen sulfide => L-Cysteine. O-Acetyl-L-serine + Hydrogen sulfide <=> L-Cysteine + Acetate (R00897, EC 2.5.1.47). Catalysed by cysteine synthase: 103501244, 103495826, 103492248, 103492249, 103492251, 103488872, 103492247; L-3-cyanoalanine synthase/ cysteine synthase: 103497706.

Methionine degradation (module M00035, partly present)
(1) L-Methionine => S-Adenosyl-L-methionine. Reaction R00177 (103499979, 103500826, 103489895), as in step 1 of module M00034.
(2) S-Adenosyl-L-methionine => S-Adenosyl-L-homocysteine. S-Adenosyl-L-methionine + DNA cytosine <=> S-Adenosyl-L-homocysteine + 5-Methylcytosine in DNA (R04858, EC 2.1.1.37). Catalysed by DNA (cytosine-5)-methyltransferase 1: 103492483, 103490733, 103502549; DNA (cytosine-5)-methyltransferase 3: 103494758.
(3) S-Adenosyl-L-homocysteine => L-Homocysteine. S-Adenosyl-L-homocysteine + H2O <=> Adenosine + L-Homocysteine (R00192, EC 3.13.2.1). Catalysed by adenosylhomocysteinase: 103483461, 103496953.
(4) L-Serine + L-Homocysteine => L-Cystathionine. Reaction R01290. No gene is listed for this step.

Further reactions
- L-Methionine => Methanethiol. L-Methionine + H2O <=> Methanethiol + Ammonia + 2-Oxobutanoate (R00654, EC 4.4.1.11). Catalysed by methionine-gamma-lyase: 103482860, 103490704.
- L-Methionine => 4-Methylthio-2-oxobutanoic acid. L-Methionine + Indolepyruvate <=> 4-Methylthio-2-oxobutanoic acid + L-Tryptophan (R12055, EC 2.6.1.-). Catalysed by aromatic aminotransferase: 107991810.
- S-Adenosyl-L-methionine => Nicotianamine + 5'-Methylthioadenosine. 3 S-Adenosyl-L-methionine <=> 3 5'-Methylthioadenosine + Nicotianamine (R00075, EC 2.5.1.43). Catalysed by nicotianamine synthase: 103494174, 103494189, 103494275, 103492113.
- 1,2-Dihydroxy-5-(methylthio)pent-1-en-3-one => 3-(Methylthio)propanoate. 1,2-Dihydroxy-5-(methylthio)pent-1-en-3-one + Oxygen <=> 3-(Methylthio)propanoate + Formate + CO (R07363, EC 1.13.11.53). Catalysed by 1,2-dihydroxy-3-keto-5-methylthiopentene dioxygenase: 103483677, 103491227.
- L-Homocysteine => L-Methionine. S-Methyl-L-methionine + L-Homocysteine <=> 2 L-Methionine (R11063, EC 2.1.1.10). Catalysed by homocysteine S-methyltransferase: 103491241, 103492639, 103489284.
- O-Acetyl-L-homoserine => L-Homocysteine. O-Acetyl-L-homoserine + Thiosulfate + Thioredoxin + H+ <=> L-Homocysteine + Sulfite + Thioredoxin disulfide + Acetate (R02026). Catalysed by cystathionine gamma-synthase: 103486979.
- O-Acetyl-L-homoserine => L-Cystathionine. O-Acetyl-L-homoserine + L-Cysteine <=> L-Cystathionine + Acetate (R03217, EC 2.5.1.48). Catalysed by cystathionine gamma-synthase: 103486979.
- O-Succinyl-L-homoserine => 2-Oxobutanoate. O-Succinyl-L-homoserine + H2O <=> 2-Oxobutanoate + Succinate + Ammonia (R00999, EC 2.5.1.48). Catalysed by cystathionine gamma-synthase: 103486979.
- 2-Oxobutanoate <=> (S)-2-Aminobutanoate. (S)-2-Aminobutanoate + 2-Oxoglutarate <=> 2-Oxobutanoate + L-Glutamate (R10991, EC 2.6.1.42). Catalysed by branched-chain amino acid aminotransferase: 103484883, 103487805.
- (S)-2-Aminobutanoate => gamma-L-Glutamyl-L-2-aminobutyrate. ATP + L-Glutamate + (S)-2-Aminobutanoate <=> ADP + Orthophosphate + gamma-L-Glutamyl-L-2-aminobutyrate (R10993, EC 6.3.2.2). Catalysed by glutamate---cysteine ligase: 103482747.
- gamma-L-Glutamyl-L-2-aminobutyrate => Ophthalmate. ATP + gamma-L-Glutamyl-L-2-aminobutyrate + Glycine <=> ADP + Orthophosphate + Ophthalmate (R10994, EC 6.3.2.3). Catalysed by glutathione synthase: 103492200.
- 2-Oxobutanoate <=> (S)-2-Aminobutanoate. L-Alanine + 2-Oxobutanoate <=> Pyruvate + (S)-2-Aminobutanoate (R10992, EC 2.6.1.44). Catalysed by alanine-glyoxylate transaminase / (R)-3-amino-2-methylpropionate-pyruvate transaminase: 103502182, 103494397, 103486242.
- O-Succinyl-L-homoserine => L-Homocysteine. O-Succinyl-L-homoserine + Hydrogen sulfide <=> L-Homocysteine + Succinate (R01288, EC 2.5.1.48). Catalysed by cystathionine gamma-synthase: 103486979.
- L-Cysteine <=> Pyruvate. L-Cysteine + H2O <=> Hydrogen sulfide + Pyruvate + Ammonia (R00782, EC 4.4.1.13, 4.4.1.28). Catalysed by cysteine-S-conjugate beta-lyase: 103502621; L-cysteine desulfhydrase: 103493954.
- 3-Sulfino-L-alanine => 3-Sulfinylpyruvate. 3-Sulfino-L-alanine + 2-Oxoglutarate <=> 3-Sulfinylpyruvate + L-Glutamate (R02619, EC 2.6.1.1). Catalysed by aspartate aminotransferase, chloroplastic: 103488335; aspartate aminotransferase, cytoplasmic: 103503710; aspartate aminotransferase, mitochondrial: 103502185, 103501468.
- Mercaptopyruvate => 3-Mercaptolactate. 3-Mercaptolactate + NAD+ <=> Mercaptopyruvate + NADH + H+ (R03104, EC 1.1.1.27). Catalysed by L-lactate dehydrogenase: 103482619.
- Mercaptopyruvate => Pyruvate. Mercaptopyruvate + Thioredoxin <=> Hydrogen sulfide + Pyruvate + Thioredoxin disulfide (R03105, EC 2.8.1.2). Catalysed by thiosulfate/3-mercaptopyruvate sulfurtransferase: 103496133.
- L-Cysteine <=> Mercaptopyruvate. L-Cysteine + 2-Oxoglutarate <=> Mercaptopyruvate + Glutamate (R00896, EC 2.6.1.1). Catalysed by aspartate aminotransferase, chloroplastic: 103488335; aspartate aminotransferase, cytoplasmic: 103503710; aspartate aminotransferase, mitochondrial: 103502185, 103501468.
- L-Cysteate <=> 3-Sulfopyruvate. L-Cysteate + 2-Oxoglutarate <=> 3-Sulfopyruvate + L-Glutamate (R02433, EC 2.6.1.1). Catalysed by aspartate aminotransferase, chloroplastic: 103488335; aspartate aminotransferase, cytoplasmic: 103503710; aspartate aminotransferase, mitochondrial: 103502185, 103501468.
- D-Cysteine => Pyruvate. D-Cysteine + H2O <=> Hydrogen sulfide + Ammonia + Pyruvate (R01874, EC 4.4.1.15). Catalysed by D-cysteine desulfhydrase: 103504538, 103488941.
- L-Cystine => Thiocysteine. L-Cystine + H2O <=> Pyruvate + Ammonia + Thiocysteine (R02408, EC 4.4.1.13). Catalysed by cysteine-S-conjugate beta-lyase: 103502621.
- O-Phospho-L-serine <=> 3-Phosphonooxypyruvate. O-Phospho-L-serine + 2-Oxoglutarate <=> 3-Phosphonooxypyruvate + L-Glutamate (R04173, EC 2.6.1.52). Catalysed by phosphoserine aminotransferase: 103490655.
- 3-Phosphonooxypyruvate <=> 3-Phospho-D-glycerate. 3-Phospho-D-glycerate + NAD+ <=> 3-Phosphonooxypyruvate + NADH + H+ (R01513, EC 1.1.1.95). Catalysed by D-3-phosphoglycerate dehydrogenase / 2-oxoglutarate reductase: 103496183, 103501977.
- O-Phospho-L-serine => L-Cysteine. O-Phospho-L-serine + Hydrogen sulfide <=> L-Cysteine + Orthophosphate (R07274, EC 2.5.1.47). Catalysed by cysteine synthase: 103501244, 103495826, 103492248, 103492249, 103492251, 103488872, 103492247.
- O-Acetyl-L-serine => S-Sulfo-L-cysteine. O-Acetyl-L-serine + Thiosulfate <=> S-Sulfo-L-cysteine + Acetate (R03132, EC 2.5.1.144). Catalysed by S-sulfo-L-cysteine synthase (O-acetyl-L-serine-dependent): 103486846.
- (2R)-3-Sulfolactate <=> 3-Sulfopyruvate. (2R)-3-Sulfolactate + NAD+ <=> 3-Sulfopyruvate + NADH + H+ (R07136, EC 1.1.1.37). Catalysed by malate dehydrogenase: 103483128, 103499421; malate dehydrogenase: 103492923, 103484892, 103494326, 103492856.

Modules complete in this genome
- Cysteine biosynthesis, serine => cysteine (M00021)
- Ethylene biosynthesis, methionine => ethylene (M00368)
- Methionine salvage pathway (M00034)
- Methionine biosynthesis, aspartate => homoserine => methionine (M00017)
